AMP biosynthesis via de novo pathway in Planctomicrobium piriforme

Class: Purine metabolism. Proteins placed by automatic annotation (unreviewed entries).

Sub-pathway: AMP from IMP
Step 1 of 2: adenylosuccinate synthase (EC 6.3.4.4). Genes: purA (SAMN05421753_11448, A0A1I3MN01)
  IMP + L-aspartate + GTP = N(6)-(1,2-dicarboxyethyl)-AMP + GDP + phosphate + 2 H(+) [RHEA:15753]
Step 2 of 2: adenylosuccinate lyase (EC 4.3.2.2). Genes: SAMN05421753_11026 (A0A1I3J1J6)
  N(6)-(1,2-dicarboxyethyl)-AMP = fumarate + AMP [RHEA:16853]
  (2S)-2-[5-amino-1-(5-phospho-beta-D-ribosyl)imidazole-4-carboxamido]succinate = 5-amino-1-(5-phospho-beta-D-ribosyl)imidazole-4-carboxamide + fumarate [RHEA:23920]
